Urate degradation in Fonsecaea nubica

Class: Purine metabolism. Proteins placed by automatic annotation (unreviewed entries).

Sub-pathway: (S)-allantoin from urate
Step 1 of 3: factor independent urate hydroxylase (EC 1.7.3.3). Genes: AYO20_02408 (A0A178D879)
  urate + O2 + H2O = 5-hydroxyisourate + H2O2 [RHEA:21368]
